Protein homeostasis > ubiquitin-proteasome system > ubiquitin-fold protein conjugation > Cullin-based ubiquitylation complexes > SKP1-CUL1-FBX (SCF) E3 ubiquitin ligase complexes > F-BOX substrate adaptor activities > substrate adaptor (UFO)
Hordeum vulgare, MapMan bin assignment (PLAZA 5.0)

Identifier: 19.2.2.8.1.4.1
Parent bin: Protein homeostasis > ubiquitin-proteasome system > ubiquitin-fold protein conjugation > Cullin-based ubiquitylation complexes > SKP1-CUL1-FBX (SCF) E3 ubiquitin ligase complexes > F-BOX substrate adaptor activities

Genes assigned to this bin (1):
- Horvu_MOREX_7H01G649100
